UMP biosynthesis via de novo pathway in Hydrogenobacter hydrogenophilus

Class: Pyrimidine metabolism. Proteins placed by automatic annotation (unreviewed entries).

Sub-pathway: (S)-dihydroorotate from bicarbonate
Step 1 of 3: carbamoyl-phosphate synthase (glutamine-hydrolyzing) (EC 6.3.5.5); glutaminase (EC 3.5.1.2). Genes: carA (SAMN06265353_0125, A0A285NQ00)
  hydrogencarbonate + L-glutamine + 2 ATP + H2O = carbamoyl phosphate + L-glutamate + 2 ADP + phosphate + 2 H(+) [RHEA:18633]
  L-glutamine + H2O = L-glutamate + NH4(+) [RHEA:15889]
Step 1 of 3: carbamoyl-phosphate synthase (glutamine-hydrolyzing) (EC 6.3.5.5); carbamoyl-phosphate synthase (ammonia) (EC 6.3.4.16). Genes: SAMN06265353_0698 (A0A285NV21)
  hydrogencarbonate + L-glutamine + 2 ATP + H2O = carbamoyl phosphate + L-glutamate + 2 ADP + phosphate + 2 H(+) [RHEA:18633]
  hydrogencarbonate + NH4(+) + 2 ATP = carbamoyl phosphate + 2 ADP + phosphate + 2 H(+) [RHEA:18029]
Step 3 of 3: dihydroorotase (EC 3.5.2.3). Genes: pyrC (SAMN06265353_0428, A0A285NRF7)
  (S)-dihydroorotate + H2O = N-carbamoyl-L-aspartate + H(+) [RHEA:24296]

Sub-pathway: UMP from orotate
Step 1 of 2: orotate phosphoribosyltransferase (EC 2.4.2.10). Genes: pyrE (SAMN06265353_0709, A0A285NV23)
  orotidine 5'-phosphate + diphosphate = orotate + 5-phospho-alpha-D-ribose 1-diphosphate [RHEA:10380]
Step 2 of 2: orotidine-5'-phosphate decarboxylase (EC 4.1.1.23). Genes: SAMN06265353_1288 (A0A285P042)
  orotidine 5'-phosphate + H(+) = UMP + CO2 [RHEA:11596]

Not placed at a step:
Member. Genes: pyrD (SAMN06265353_1160, A0A285NYV2)
  (S)-dihydroorotate + A = orotate + AH2 [RHEA:18073]
Other members. Genes: SAMN06265353_0291 (A0A285NQ29)
